One subsystem of EMBL GEMs Bryobacter aggregatus MPL3, a genome-scale metabolic model of Bryobacter aggregatus MPL3: 11 reactions and 5 genes.
The model file names no subsystems; reactions are grouped by the subsystem or pathway that their identifiers have in BiGG, VMH, KEGG or MetaCyc, so a group may be only a fragment of its pathway.

1. Murein D,D-carboxypeptidase (murein5p3p) (periplasm), EC 3.4.16.4
   H2O + Two linked disacharide pentapeptide and tripeptide murein units (uncrosslinked, middle of chain) → D-Alanine + Two linked disacharide tetrapeptide and tripeptide murein units (uncrosslinked, middle of chain)  (periplasm)
   Genes: WP_031500691.1

2. Murein polymerizing transglycosylase
   2 Undecaprenyl-diphospho-N-acetylmuramoyl-(N-acetylglucosamine)-L-ala-D-glu-meso-2,6-diaminopimeloyl-D-ala-D-ala [cytosol] → 2 H+ [cytosol] + 2 Undecaprenyl diphosphate [cytosol] + Two linked disacharide pentapeptide murein units (uncrosslinked, middle of chain) [periplasm]
   Genes: WP_031498626.1 or WP_051670612.1 or (WP_051670612.1 and WP_051670776.1)

3. Murein crosslinking transpeptidase 1A:(A2pm->D-ala) (periplasm)
   Two linked disacharide pentapeptide murein units (uncrosslinked, middle of chain) → D-Alanine + Two disacharide linked murein units, pentapeptide crosslinked tetrapeptide (A2pm->D-ala) (middle of chain)  (periplasm)
   Genes: WP_051670042.1 or WP_051670612.1

4. Murein D,D-carboxypeptidase (murein5px4p) (periplasm), EC 3.4.16.4
   H2O + Two disacharide linked murein units, pentapeptide crosslinked tetrapeptide (A2pm->D-ala) (middle of chain) → D-Alanine + Two disacharide linked murein units, tetrapeptide corsslinked tetrapeptide (A2pm->D-ala) (middle of chain)  (periplasm)
   Genes: WP_031500691.1

5. Murein crosslinking transpeptidase 1B:(A2pm->A2pm) (periplasm)
   Two linked disacharide pentapeptide murein units (uncrosslinked, middle of chain) → D-Alanyl-D-alanine + Two disacharide linked murein units, pentapeptide corsslinked tripeptide (A2pm->A2pm) (middle of chain)  (periplasm)
   Genes: WP_051670042.1 or WP_051670612.1

6. Murein L,D-carboxypeptidase (murein5px3p) (periplasm), EC 3.4.17.13
   H2O + Two disacharide linked murein units, pentapeptide corsslinked tripeptide (A2pm->A2pm) (middle of chain) → D-Alanyl-D-alanine + Two disacharide linked murein units, tripeptide crosslinked tripeptide (A2pm->A2pm) (middle of chain)  (periplasm)

7. Murein D,D-carboxypeptidase (murein5p5p) (periplasm), EC 3.4.16.4
   H2O + Two linked disacharide pentapeptide murein units (uncrosslinked, middle of chain) → D-Alanine + Two linked disacharide pentapeptide and tetrapeptide murein units (uncrosslinked, middle of chain)  (periplasm)
   Genes: WP_031500691.1

8. Murein D,D-carboxypeptidase (murein5p4p) (periplasm), EC 3.4.16.4
   H2O + Two linked disacharide pentapeptide and tetrapeptide murein units (uncrosslinked, middle of chain) → D-Alanine + Two linked disacharide tetrapeptide murein units (uncrosslinked, middle of chain)  (periplasm)
   Genes: WP_031500691.1

9. Murein polymerizing transglycosylase 2 (three linked units)
   Undecaprenyl-diphospho-N-acetylmuramoyl-(N-acetylglucosamine)-L-ala-D-glu-meso-2,6-diaminopimeloyl-D-ala-D-ala [cytosol] + Two linked disacharide pentapeptide murein units (uncrosslinked, middle of chain) [periplasm] → H+ [cytosol] + Undecaprenyl diphosphate [cytosol] + Three linked disacharide pentapeptide murein units (uncrosslinked, middle of chain) [periplasm]
   Genes: WP_051670612.1 or (WP_051670612.1 and WP_051670776.1)

10. Murein crosslinking transpeptidase 1A:(A2pm->D-ala) (periplasm)
   Three linked disacharide pentapeptide murein units (uncrosslinked, middle of chain) → 2 D-Alanine + Three disacharide linked murein units (pentapeptide crosslinked tetrapeptide (A2pm->D-ala) tetrapeptide corsslinked tetrapeptide (A2pm->D-ala)) (middle of chain)  (periplasm)
   Genes: WP_051670042.1 or WP_051670612.1

11. Murein D,D-carboxypeptidase (murein5px4px4p) (periplasm), EC 3.4.16.4
   H2O + Three disacharide linked murein units (pentapeptide crosslinked tetrapeptide (A2pm->D-ala) tetrapeptide corsslinked tetrapeptide (A2pm->D-ala)) (middle of chain) → D-Alanine + Three disacharide linked murein units (tetrapeptide crosslinked tetrapeptide (A2pm->D-ala) & tetrapeptide corsslinked tetrapeptide (A2pm->D-ala)) (middle of chain)  (periplasm)
   Genes: WP_031500691.1

Genes: WP_051670042.1, WP_051670612.1, WP_031500691.1, WP_031498626.1, WP_051670776.1

Subsystem: Murein Biosynthesis